Organism: Martinezella lusitana. Proteins placed by automatic annotation (unreviewed entries).

Sub-pathway: betaine from betaine aldehyde
Step 1 of 1: betaine-aldehyde dehydrogenase (EC 1.2.1.8). Genes: betB (GA0061101_101373, A0A1C3U280), betB (GR212_27765, A0A6L9UGU2), betB (GGD46_000299, A0A7X0IL87)
  betaine aldehyde + NAD(+) + H2O = glycine betaine + NADH + 2 H(+) [RHEA:15305]
Step 1 of 1: betaine-aldehyde dehydrogenase (EC 1.2.1.8); choline dehydrogenase (EC 1.1.99.1). Genes: betA (GA0061101_101374, A0A1C3U298), betA (GR212_27775, A0A6L9UDI3), betA (GGD46_000298, A0A7X0MBN5)
  betaine aldehyde + NAD(+) + H2O = glycine betaine + NADH + 2 H(+) [RHEA:15305]
  choline + A = betaine aldehyde + AH2 [RHEA:17433]

Not placed at a step:
Other members. Genes: betI (GA0061101_101371, A0A1C3U266), betI (GR212_27755, A0A6L9UBF7), betI (GR212_31990, A0A6L9UIH7), betI (GGD46_000301, A0A7X0IM93)

Pathway: betaine biosynthesis via choline pathway (amine and polyamine biosynthesis) in Martinezella lusitana.
